Organism: Lysinibacillus sphaericus. Proteins placed by automatic annotation (unreviewed entries).

Sub-pathway: 1,4-dihydroxy-2-naphthoate from chorismate
Step 2 of 7: 2-succinyl-5-enolpyruvyl-6-hydroxy-3-cyclohexene-1-carboxylic-acid synthase (EC 2.2.1.9). Genes: menD (FC756_13805, A0A4U2YYU4)
  isochorismate + 2-oxoglutarate + H(+) = 5-enolpyruvoyl-6-hydroxy-2-succinyl-cyclohex-3-ene-1-carboxylate + CO2 [RHEA:25593]
Step 3 of 7: 2-succinyl-6-hydroxy-2,4-cyclohexadiene-1-carboxylate synthase (EC 4.2.99.20). Genes: menH (FC756_13810, A0A4U2YZ25)
  5-enolpyruvoyl-6-hydroxy-2-succinyl-cyclohex-3-ene-1-carboxylate = (1R,6R)-6-hydroxy-2-succinyl-cyclohexa-2,4-diene-1-carboxylate + pyruvate [RHEA:25597]
Step 4 of 7: o-succinylbenzoate synthase (EC 4.2.1.113). Genes: menC (FC756_05690, A0A4U2ZAT4)
  (1R,6R)-6-hydroxy-2-succinyl-cyclohexa-2,4-diene-1-carboxylate = 2-succinylbenzoate + H2O [RHEA:10196]
Step 5 of 7: o-succinylbenzoate--CoA ligase (EC 6.2.1.26). Genes: menE (FC756_13820, A0A4U2YZ88)
  2-succinylbenzoate + ATP + CoA = 2-succinylbenzoyl-CoA + AMP + diphosphate [RHEA:17009]
Step 6 of 7: 1,4-dihydroxy-2-naphthoyl-CoA synthase (EC 4.1.3.36). Genes: menB (FC756_13815, A0A4U2YZF4)
  2-succinylbenzoyl-CoA + H(+) = 1,4-dihydroxy-2-naphthoyl-CoA + H2O [RHEA:26562]

Pathway: 1,4-dihydroxy-2-naphthoate biosynthesis (quinol/quinone metabolism) in Lysinibacillus sphaericus.
